Organism: Streptomyces liangshanensis. Proteins placed by automatic annotation (unreviewed entries).

Member: 6-carboxytetrahydropterin synthase (EC 4.1.2.50). Genes: HA039_16265 (A0A6G9GZG2)
  7,8-dihydroneopterin 3'-triphosphate + H2O = 6-carboxy-5,6,7,8-tetrahydropterin + triphosphate + acetaldehyde + 2 H(+) [RHEA:27966]

Pathway: 7-cyano-7-deazaguanine biosynthesis (purine metabolism) in Streptomyces liangshanensis.
